Proline degradation in Gottschalkia acidurici 9a

Genome GCF_000299355.1 (Tissierellia); 1 of 2 orthologous groups present.

- AdhE, Succinate-semialdehyde dehydrogenase (COG1012; EC 1.2.1.16): CURI_RS13745 (WP_014968879.1, 474 aa)
Not found in this genome: PutA (COG0506)
